Organism: Oreochromis aureus. Proteins placed by automatic annotation (unreviewed entries).

Other members. Genes: CYP17A1 (A0A668W1M6)

Pathway: steroid biosynthesis (lipid metabolism) in Oreochromis aureus.
